Oryza sativa japonica: enzymatic reactions outside pathways, EC 3.8

Source: OryzaCyc

Reactions:
- H2O + a 1-haloalkane => a primary alcohol + a halide anion + H+ (EC 3.8.1.5; HALOALKANE-DEHALOGENASE-RXN)
   enzyme: haloalkane dehalogenase, encoded by Os07g0685500
